A KEGG organism pathway
Organism: Actinomadura citrea (Prokaryotes > Bacteria > Actinomycetota > Actinomadura)
The steps and any description are KEGG's general ones. This genome's genes are matched to them by orthology.

Reaction sequence 1
(1) Pyruvate + Thiamin diphosphate => 2-(alpha-Hydroxyethyl)thiamine diphosphate. Pyruvate + Thiamin diphosphate <=> 2-(alpha-Hydroxyethyl)thiamine diphosphate + CO2 (R00014, EC 1.2.4.1). Catalysed by pyruvate dehydrogenase E1 component subunit alpha: pdhA (OG979_30730); pyruvate dehydrogenase E1 component subunit beta: OG979_30725; pyruvate dehydrogenase E1 component: OG979_25135, aceE (OG979_30020).
(2) 2-(alpha-Hydroxyethyl)thiamine diphosphate + Enzyme N6-(lipoyl)lysine <=> [Dihydrolipoyllysine-residue acetyltransferase] S-acetyldihydrolipoyllysine + Thiamin diphosphate (R03270, EC 1.2.4.1). Catalysed by pyruvate dehydrogenase E1 component subunit alpha: pdhA; pyruvate dehydrogenase E1 component subunit beta: OG979_30725; pyruvate dehydrogenase E1 component: OG979_25135, aceE.
(3) [Dihydrolipoyllysine-residue acetyltransferase] S-acetyldihydrolipoyllysine => Acetyl-CoA + Enzyme N6-(dihydrolipoyl)lysine. Acetyl-CoA + Enzyme N6-(dihydrolipoyl)lysine <=> CoA + [Dihydrolipoyllysine-residue acetyltransferase] S-acetyldihydrolipoyllysine (R02569, EC 2.3.1.12). Catalysed by pyruvate dehydrogenase E2 component (dihydrolipoyllysine-residue acetyltransferase): sucB (OG979_04840), OG979_30720.
* Alternative to steps 1-3: Pyruvate => Acetyl-CoA. Pyruvate + CoA + NAD+ <=> Acetyl-CoA + CO2 + NADH + H+ (R00209, EC 1.2.1.104). Catalysed by pyruvate dehydrogenase E1 component subunit alpha: pdhA; pyruvate dehydrogenase E1 component subunit beta: OG979_30725; pyruvate dehydrogenase E1 component: OG979_25135, aceE; dihydrolipoyl dehydrogenase: lpdA (OG979_04835), lpdA (OG979_26155); pyruvate dehydrogenase E2 component (dihydrolipoyllysine-residue acetyltransferase): sucB, OG979_30720.
(4) Enzyme N6-(dihydrolipoyl)lysine <=> Enzyme N6-(lipoyl)lysine. Enzyme N6-(dihydrolipoyl)lysine + NAD+ <=> Enzyme N6-(lipoyl)lysine + NADH + H+ (R07618, EC 1.8.1.4). Catalysed by dihydrolipoyl dehydrogenase: lpdA.

Reaction sequence 2
(1) Octanoyl-[acp] => [Lipoyl-carrier protein E2]-N6-octanoyl-L-lysine. Octanoyl-[acp] + Lipoyl-carrier protein E2 <=> [Lipoyl-carrier protein E2]-N6-octanoyl-L-lysine + Acyl-carrier protein (R12427, EC 2.3.1.181). Catalysed by lipoyl(octanoyl) transferase: lipB (OG979_04855).
(2) [Lipoyl-carrier protein E2]-N6-octanoyl-L-lysine => Enzyme N6-(dihydrolipoyl)lysine. [Lipoyl-carrier protein E2]-N6-octanoyl-L-lysine + [Fe-S] cluster scaffold protein carrying a [4Fe-4S]2+ cluster + 2 S-Adenosyl-L-methionine + 2 Reduced [2Fe-2S] ferredoxin + 8 H+ <=> Enzyme N6-(dihydrolipoyl)lysine + [Fe-S] cluster scaffold protein + 2 Hydrogen sulfide + 4 Fe2+ + 2 L-Methionine + 2 5'-Deoxyadenosine + 2 Oxidized [2Fe-2S] ferredoxin (R12423, EC 2.8.1.8). Catalysed by lipoyl synthase: lipA (OG979_04865).
(3) From the substrate of step 1: Octanoyl-[acp] => [Glycine cleavage system H]-N6-octanoyl-L-lysine. Octanoyl-[acp] + Glycine cleavage system H <=> [Glycine cleavage system H]-N6-octanoyl-L-lysine + Acyl-carrier protein (R12428, EC 2.3.1.181). Catalysed by lipoyl(octanoyl) transferase: lipB.
(4) [Glycine cleavage system H]-N6-octanoyl-L-lysine => Dihydrolipoylprotein. [Glycine cleavage system H]-N6-octanoyl-L-lysine + [Fe-S] cluster scaffold protein carrying a [4Fe-4S]2+ cluster + 2 S-Adenosyl-L-methionine + 2 Reduced [2Fe-2S] ferredoxin + 8 H+ <=> Dihydrolipoylprotein + [Fe-S] cluster scaffold protein + 2 Hydrogen sulfide + 4 Fe2+ + 2 L-Methionine + 2 5'-Deoxyadenosine + 2 Oxidized [2Fe-2S] ferredoxin (R12424, EC 2.8.1.8). Catalysed by lipoyl synthase: lipA.

Reaction sequence 3
(1) Glycine + Lipoylprotein <=> [Protein]-S8-aminomethyldihydrolipoyllysine + CO2 (R03425, EC 1.4.4.2). Catalysed by glycine cleavage system P protein (glycine dehydrogenase): gcvP (OG979_39695); glycine cleavage system P protein (glycine dehydrogenase) subunit 1: gcvPA (OG979_01020), gcvPA (OG979_28580); glycine cleavage system P protein (glycine dehydrogenase) subunit 2: gcvPB (OG979_28575).
(2) [Protein]-S8-aminomethyldihydrolipoyllysine + Tetrahydrofolate <=> Dihydrolipoylprotein + 5,10-Methylenetetrahydrofolate + Ammonia (R04125, EC 2.1.2.10). Catalysed by glycine cleavage system T protein (aminomethyltransferase): gcvT (OG979_25810).
(3) Dihydrolipoylprotein <=> Lipoylprotein. Dihydrolipoylprotein + NAD+ <=> Lipoylprotein + NADH + H+ (R03815, EC 1.8.1.4). Catalysed by dihydrolipoyl dehydrogenase: lpdA.
(4) From the substrate of step 2: Glycine + Tetrahydrofolate => Ammonia + 5,10-Methylenetetrahydrofolate. Glycine + Tetrahydrofolate + NAD+ <=> 5,10-Methylenetetrahydrofolate + Ammonia + CO2 + NADH + H+ (R01221, EC 1.4.1.27). Catalysed by glycine cleavage system P protein (glycine dehydrogenase): gcvP; glycine cleavage system P protein (glycine dehydrogenase) subunit 1: gcvPA; glycine cleavage system P protein (glycine dehydrogenase) subunit 2: gcvPB; dihydrolipoyl dehydrogenase: lpdA; glycine cleavage system T protein (aminomethyltransferase): gcvT; glycine cleavage system H protein: gcvH (OG979_25805).

Further reactions
* Links Enzyme N6-(dihydrolipoyl)lysine + 2-Methylpropanoyl-CoA and [Dihydrolipoyllysine-residue (2-methylpropanoyl)transferase] S-(2-methylpropanoyl)dihydrolipoyllysine. 2-Methylpropanoyl-CoA + Enzyme N6-(dihydrolipoyl)lysine <=> CoA + [Dihydrolipoyllysine-residue (2-methylpropanoyl)transferase] S-(2-methylpropanoyl)dihydrolipoyllysine (R02662, EC 2.3.1.168). Catalysed by 2-oxoisovalerate dehydrogenase E2 component (dihydrolipoyl transacylase): OG979_16190, OG979_32000.
* Links Enzyme N6-(dihydrolipoyl)lysine + (S)-2-Methylbutanoyl-CoA and [Dihydrolipoyllysine-residue (2-methylpropanoyl)transferase] S-(2-methylbutanoyl)dihydrolipoyllysine. (S)-2-Methylbutanoyl-CoA + Enzyme N6-(dihydrolipoyl)lysine <=> CoA + [Dihydrolipoyllysine-residue (2-methylpropanoyl)transferase] S-(2-methylbutanoyl)dihydrolipoyllysine (R03174, EC 2.3.1.168). Catalysed by 2-oxoisovalerate dehydrogenase E2 component (dihydrolipoyl transacylase): OG979_16190, OG979_32000.
* Links Enzyme N6-(dihydrolipoyl)lysine + 3-Methylbutanoyl-CoA and [Dihydrolipoyllysine-residue (2-methylpropanoyl)transferase] S-(3-methylbutanoyl)dihydrolipoyllysine. 3-Methylbutanoyl-CoA + Enzyme N6-(dihydrolipoyl)lysine <=> CoA + [Dihydrolipoyllysine-residue (2-methylpropanoyl)transferase] S-(3-methylbutanoyl)dihydrolipoyllysine (R04097, EC 2.3.1.168). Catalysed by 2-oxoisovalerate dehydrogenase E2 component (dihydrolipoyl transacylase): OG979_16190, OG979_32000.
* 2-Oxoglutarate + Thiamin diphosphate => 3-Carboxy-1-hydroxypropyl-ThPP. 2-Oxoglutarate + Thiamin diphosphate <=> 3-Carboxy-1-hydroxypropyl-ThPP + CO2 (R00621, EC 1.2.4.2). Catalysed by multifunctional 2-oxoglutarate metabolism enzyme: OG979_08115.
* 3-Carboxy-1-hydroxypropyl-ThPP + Enzyme N6-(lipoyl)lysine <=> [Dihydrolipoyllysine-residue succinyltransferase] S-succinyldihydrolipoyllysine + Thiamin diphosphate (R03316, EC 1.2.4.2). Catalysed by multifunctional 2-oxoglutarate metabolism enzyme: OG979_08115.
* Links Thiamin diphosphate + 3-Methyl-2-oxobutanoic acid and 2-Methyl-1-hydroxypropyl-ThPP. 3-Methyl-2-oxobutanoic acid + Thiamin diphosphate <=> 2-Methyl-1-hydroxypropyl-ThPP + CO2 (R07599, EC 1.2.4.4). Catalysed by 2-oxoisovalerate dehydrogenase E1 component subunit alpha: pdhA (OG979_16180), pdhA (OG979_32010); 2-oxoisovalerate dehydrogenase E1 component subunit beta: OG979_16185, OG979_32005; 2-oxoisovalerate dehydrogenase E1 component: OG979_39945.
* Links 2-Methyl-1-hydroxypropyl-ThPP + Enzyme N6-(lipoyl)lysine and Thiamin diphosphate + [Dihydrolipoyllysine-residue (2-methylpropanoyl)transferase] S-(2-methylpropanoyl)dihydrolipoyllysine. 2-Methyl-1-hydroxypropyl-ThPP + Enzyme N6-(lipoyl)lysine <=> [Dihydrolipoyllysine-residue (2-methylpropanoyl)transferase] S-(2-methylpropanoyl)dihydrolipoyllysine + Thiamin diphosphate (R07600, EC 1.2.4.4). Catalysed by 2-oxoisovalerate dehydrogenase E1 component subunit alpha: pdhA; 2-oxoisovalerate dehydrogenase E1 component subunit beta: OG979_16185, OG979_32005; 2-oxoisovalerate dehydrogenase E1 component: OG979_39945.
* Links Thiamin diphosphate + 4-Methyl-2-oxopentanoate and 3-Methyl-1-hydroxybutyl-ThPP. 4-Methyl-2-oxopentanoate + Thiamin diphosphate <=> 3-Methyl-1-hydroxybutyl-ThPP + CO2 (R07601, EC 1.2.4.4). Catalysed by 2-oxoisovalerate dehydrogenase E1 component subunit alpha: pdhA; 2-oxoisovalerate dehydrogenase E1 component subunit beta: OG979_16185, OG979_32005; 2-oxoisovalerate dehydrogenase E1 component: OG979_39945.
* Links 3-Methyl-1-hydroxybutyl-ThPP + Enzyme N6-(lipoyl)lysine and Thiamin diphosphate + [Dihydrolipoyllysine-residue (2-methylpropanoyl)transferase] S-(3-methylbutanoyl)dihydrolipoyllysine. 3-Methyl-1-hydroxybutyl-ThPP + Enzyme N6-(lipoyl)lysine <=> [Dihydrolipoyllysine-residue (2-methylpropanoyl)transferase] S-(3-methylbutanoyl)dihydrolipoyllysine + Thiamin diphosphate (R07602, EC 1.2.4.4). Catalysed by 2-oxoisovalerate dehydrogenase E1 component subunit alpha: pdhA; 2-oxoisovalerate dehydrogenase E1 component subunit beta: OG979_16185, OG979_32005; 2-oxoisovalerate dehydrogenase E1 component: OG979_39945.
* Links Thiamin diphosphate + (S)-3-Methyl-2-oxopentanoic acid and 2-Methyl-1-hydroxybutyl-ThPP. (S)-3-Methyl-2-oxopentanoic acid + Thiamin diphosphate <=> 2-Methyl-1-hydroxybutyl-ThPP + CO2 (R07603, EC 1.2.4.4). Catalysed by 2-oxoisovalerate dehydrogenase E1 component subunit alpha: pdhA; 2-oxoisovalerate dehydrogenase E1 component subunit beta: OG979_16185, OG979_32005; 2-oxoisovalerate dehydrogenase E1 component: OG979_39945.
* Links 2-Methyl-1-hydroxybutyl-ThPP + Enzyme N6-(lipoyl)lysine and Thiamin diphosphate + [Dihydrolipoyllysine-residue (2-methylpropanoyl)transferase] S-(2-methylbutanoyl)dihydrolipoyllysine. 2-Methyl-1-hydroxybutyl-ThPP + Enzyme N6-(lipoyl)lysine <=> [Dihydrolipoyllysine-residue (2-methylpropanoyl)transferase] S-(2-methylbutanoyl)dihydrolipoyllysine + Thiamin diphosphate (R07604, EC 1.2.4.4). Catalysed by 2-oxoisovalerate dehydrogenase E1 component subunit alpha: pdhA; 2-oxoisovalerate dehydrogenase E1 component subunit beta: OG979_16185, OG979_32005; 2-oxoisovalerate dehydrogenase E1 component: OG979_39945.
* [Dihydrolipoyllysine-residue succinyltransferase] S-succinyldihydrolipoyllysine => Succinyl-CoA + Enzyme N6-(dihydrolipoyl)lysine. Succinyl-CoA + Enzyme N6-(dihydrolipoyl)lysine <=> CoA + [Dihydrolipoyllysine-residue succinyltransferase] S-succinyldihydrolipoyllysine (R02570, EC 2.3.1.61). Catalysed by multifunctional 2-oxoglutarate metabolism enzyme: OG979_08115.
* (R)-Lipoate => Lipoyl-AMP. ATP + (R)-Lipoate <=> Diphosphate + Lipoyl-AMP (R07770, EC 6.3.1.20). Catalysed by lipoate---protein ligase: OG979_29415.
* Octanoic acid => [Lipoyl-carrier protein E2]-N6-octanoyl-L-lysine. ATP + Octanoic acid + Lipoyl-carrier protein E2 <=> [Lipoyl-carrier protein E2]-N6-octanoyl-L-lysine + AMP + Diphosphate (R12429, EC 6.3.1.20). Catalysed by lipoate---protein ligase: OG979_29415.
* (R)-Lipoate => Lipoylprotein. ATP + (R)-Lipoate + Glycine cleavage system H <=> Lipoylprotein + AMP + Diphosphate (R12433, EC 6.3.1.20). Catalysed by lipoate---protein ligase: OG979_29415.
* Dihydrolipoate => Dihydrolipoyl-AMP. ATP + Dihydrolipoate <=> Dihydrolipoyl-AMP + Diphosphate (R12434). Catalysed by lipoate---protein ligase: OG979_29415.
* (R)-Lipoate => Enzyme N6-(lipoyl)lysine. ATP + (R)-Lipoate + Lipoyl-carrier protein E2 <=> Enzyme N6-(lipoyl)lysine + AMP + Diphosphate (R12449, EC 6.3.1.20). Catalysed by lipoate---protein ligase: OG979_29415.

Compounds on the reference map, across all species
CO2; Ammonia; Pyruvate; Acetyl-CoA; 2-Oxoglutarate; Glycine; Thiamin diphosphate; Succinyl-CoA; Tetrahydrofolate; 3-Methyl-2-oxobutanoic acid; 5,10-Methylenetetrahydrofolate; 4-Methyl-2-oxopentanoate; 2-Oxoadipate; Glutaryl-CoA; 2-Methylpropanoyl-CoA; (S)-3-Methyl-2-oxopentanoic acid; [Protein]-S8-aminomethyldihydrolipoyllysine; Octanoyl-CoA; Lipoylprotein; Dihydrolipoate; 3-Methylbutanoyl-CoA; Dihydrolipoylprotein; 2-(alpha-Hydroxyethyl)thiamine diphosphate; 3-Carboxy-1-hydroxypropyl-ThPP; Octanoyl-[acp]; [Dihydrolipoyllysine-residue succinyltransferase] S-glutaryldihydrolipoyllysine; Octanoic acid; Enzyme N6-(lipoyl)lysine; Enzyme N6-(dihydrolipoyl)lysine; 3-Methyl-1-hydroxybutyl-ThPP; [Dihydrolipoyllysine-residue (2-methylpropanoyl)transferase] S-(3-methylbutanoyl)dihydrolipoyllysine; 2-Methyl-1-hydroxypropyl-ThPP; [Dihydrolipoyllysine-residue (2-methylpropanoyl)transferase] S-(2-methylpropanoyl)dihydrolipoyllysine; 2-Methyl-1-hydroxybutyl-ThPP; [Dihydrolipoyllysine-residue (2-methylpropanoyl)transferase] S-(2-methylbutanoyl)dihydrolipoyllysine; (S)-2-Methylbutanoyl-CoA; Lipoyl-AMP; (R)-Lipoate; [Dihydrolipoyllysine-residue succinyltransferase] S-succinyldihydrolipoyllysine; [Dihydrolipoyllysine-residue acetyltransferase] S-acetyldihydrolipoyllysine; [Glycine cleavage system H]-N6-octanoyl-L-lysine; [Lipoyl-carrier protein E2]-N6-octanoyl-L-lysine; Dihydrolipoyl-AMP; 4-Carboxy-1-hydroxybutyryl-ThPP

The pathway described above: Lipoic acid metabolism - Actinomadura citrea
KEGG pathway acir00785
Class: Metabolism > Metabolism of cofactors and vitamins

Modules complete in this genome
* Glycine cleavage system (M00621)
* Pyruvate oxidation, pyruvate => acetyl-CoA (M00307)
* Lipoic acid biosynthesis, plants and bacteria, octanoyl-ACP => dihydrolipoyl-E2/H (M00881)

Related pathways
* Citrate cycle (TCA cycle); Fatty acid biosynthesis; Glycine, serine and threonine metabolism; Valine, leucine and isoleucine degradation; Lysine degradation; Pyruvate metabolism
